16S rRNA modification in Gemmatimonas aurantiaca T-27

Genome GCF_000010305.1 (Other_Bacteria); 10 of 16 orthologous groups present.

- RsmA, 16S rRNA A1518 and A1519 N6-dimethyltransferase RsmA/KsgA/DIM1 (COG0030; EC 2.1.1.182): GAU_RS09660 (WP_012683371.1, 303 aa)
- RsmB, 16S rRNA C967 or C1407 C5-methylase, RsmB/RsmF family (COG0144; EC 2.1.1.176): GAU_RS03170 (WP_052574210.1, 453 aa)
- RsmC, 16S rRNA G1207 or 23S rRNA G1835 methylase RsmC/RlmG (COG2813; EC 2.1.1.172;EC 2.1.1.174): GAU_RS01455 (WP_012681773.1, 200 aa), GAU_RS20860 (WP_012683631.1, 447 aa)
- RsmD, 16S rRNA G966 N2-methylase RsmD (COG0742; EC 2.1.1.171): GAU_RS09690 (WP_012683377.1, 173 aa), GAU_RS16090 (WP_015894959.1, 192 aa)
- RsmE, 16S rRNA U1498 N3-methylase RsmE (COG1385; EC 2.1.1.193): GAU_RS09730 (WP_041265428.1, 256 aa)
- RmsH, 16S rRNA C1402 N4-methylase RsmH (COG0275; EC 2.1.1.199): GAU_RS07255 (WP_012682909.1, 315 aa)
- RsmI, 16S rRNA C1402 (ribose-2'-O) methylase RsmI (COG0313; EC 2.1.1.198): GAU_RS06380 (WP_012682740.1, 281 aa)
- RimM, 16S rRNA maturation factor RimM (COG0806): GAU_RS12020 (WP_269446049.1, 208 aa)
- RsuA, 16S rRNA U516 or 23S rRNA U2605 pseudouridylate synthase RsuA (COG1187; EC 5.4.99.19): GAU_RS07800 (WP_012683012.1, 237 aa), GAU_RS11025 (WP_012683629.1, 245 aa)
- YbeY, 16S rRNA maturation RNase YbeY (COG0319): GAU_RS08785 (WP_012683202.1, 167 aa)
Not found in this genome: RsmG (COG0357), IMP4 (COG2136), Nop10 (COG2260), Tsr3 (COG2042), GAR1 (COG3277), RlmE (COG0293)
